Alanine, aspartate and glutamate metabolism - Treponema medium
KEGG pathway tmed00250
Organism: Treponema medium (Prokaryotes > Bacteria > Spirochaetota > Treponema)
Projected from a reference pathway through KEGG orthologs, so not all of it need apply to this organism.
Class: Metabolism > Amino acid metabolism

Reactions
L-Glutamate <=> Ammonia + 2-Oxoglutarate. L-Glutamate + NAD+ + H2O <=> 2-Oxoglutarate + Ammonia + NADH + H+ (R00243, EC 1.4.1.2). Catalysed by glutamate dehydrogenase: DWB79_11685.
L-Glutamate <=> Ammonia + 2-Oxoglutarate. L-Glutamate + NADP+ + H2O <=> 2-Oxoglutarate + Ammonia + NADPH + H+ (R00248, EC 1.4.1.13). Catalysed by glutamate synthase (NADPH) small chain: gltA (DWB79_04610).
L-Glutamine + 2-Oxoglutarate => L-Glutamate. 2 L-Glutamate + NADP+ <=> L-Glutamine + 2-Oxoglutarate + NADPH + H+ (R00114, EC 1.4.1.13). Catalysed by glutamate synthase (NADPH) small chain: gltA.
L-Aspartate => L-Asparagine. ATP + L-Aspartate + Ammonia <=> AMP + Diphosphate + L-Asparagine (R00483, EC 6.3.1.1). Catalysed by aspartate--ammonia ligase: DWB79_06880.
L-Aspartate => Fumarate. L-Aspartate <=> Fumarate + Ammonia (R00490, EC 4.3.1.1). Catalysed by aspartate ammonia-lyase: aspA (DWB79_00850).
L-Aspartate => N-Carbamoyl-L-aspartate. Carbamoyl phosphate + L-Aspartate <=> Orthophosphate + N-Carbamoyl-L-aspartate (R01397, EC 2.1.3.2). Catalysed by aspartate carbamoyltransferase catalytic subunit: pyrB (DWB79_02390); aspartate carbamoyltransferase regulatory subunit: DWB79_02395.
